A KEGG organism pathway
Organism: Phalacrocorax carbo (great cormorant) (Eukaryotes > Animals > Birds > other Neoaves)
Derived from the reference map by orthology, which does not show that the pathway is active here.

Genes:
- NTHL1 (104043281): LOW QUALITY PROTEIN: endonuclease III-like protein 1 [K10773; EC 3.2.2.-, 4.2.99.18]
- NEIL1 (104041615): endonuclease 8-like 1 [K10567; EC 3.2.2.-, 4.2.99.18]
- NEIL2 (104045734): endonuclease 8-like 2 [K10568; EC 3.2.2.-, 4.2.99.18]
- NEIL3 (104042289): endonuclease 8-like 3 [K10569; EC 3.2.2.-, 4.2.99.18]
- UNG (104039407): uracil-DNA glycosylase [K03648; EC 3.2.2.27]
- MUTYH (104051001): A/G-specific adenine DNA glycosylase [K03575; EC 3.2.2.31]
- MPG (104052465): DNA-3-methyladenine glycosylase [K03652; EC 3.2.2.21]
- MBD4 (104040285): methyl-CpG-binding domain protein 4 [K10801; EC 3.2.2.-]
- TDG (104044139): G/T mismatch-specific thymine DNA glycosylase [K20813; EC 3.2.2.29]
- TDP1 (104045854): tyrosyl-DNA phosphodiesterase 1 [K10862; EC 3.1.4.-]
- POLB (104039845): DNA polymerase beta [K02330; EC 2.7.7.7, 4.2.99.-]
- POLL (104040347): DNA polymerase lambda [K03512; EC 2.7.7.7, 4.2.99.-]
- HMGB1 (104049059): high mobility group protein B1 [K10802]
- PARP1 (104045757): poly [ADP-ribose] polymerase 1 [K24070; EC 2.4.2.30]
- PARP3 (104049542): LOW QUALITY PROTEIN: poly [ADP-ribose] polymerase 3 [K10798; EC 2.4.2.-]
- PARG (104050108): poly(ADP-ribose) glycohydrolase [K07759; EC 3.2.1.143]
- ADPRS (104051970): poly(ADP-ribose) glycohydrolase ARH3 [K11687; EC 3.2.1.143]
- APTX (104044133): LOW QUALITY PROTEIN: aprataxin [K10863; EC 3.6.1.70, 3.6.1.71, 3.6.1.72]
- POLG (104049475): DNA polymerase subunit gamma-1 [K02332; EC 2.7.7.7]
- POLG2 (104039949): DNA polymerase subunit gamma-2, mitochondrial [K02333]
- LIG3 (104041778): DNA ligase 3 [K10776; EC 6.5.1.1]
- POLD3 (104049027): DNA polymerase delta subunit 3 [K03504]
- POLE (104045119): LOW QUALITY PROTEIN: DNA polymerase epsilon catalytic subunit A [K02324; EC 2.7.7.7]
- POLE2 (104045881): DNA polymerase epsilon subunit 2 [K02325; EC 2.7.7.7]
- POLE3 (104040086): DNA polymerase epsilon subunit 3 [K02326; EC 2.7.7.7]
- PCNA (104047009): proliferating cell nuclear antigen [K04802]
- RFC1 (104042479): replication factor C subunit 1 [K10754]
- 104040117: replication factor C subunit 4-like [K10755]
- RFC2 (104041253): replication factor C subunit 2 [K10755]
- RFC3 (104039400): replication factor C subunit 3 [K10756]
- FEN1 (104051709): flap endonuclease 1 [K04799; EC 3.1.-.-]

The pathway described above: Base excision repair - Phalacrocorax carbo (great cormorant)
KEGG pathway pcao03410
Class: Genetic Information Processing > Replication and repair

Base excision repair (BER) is the predominant DNA damage repair pathway for the processing of small base lesions, derived from oxidation and alkylation damages. BER is normally defined as DNA repair initiated by lesion-specific DNA glycosylases and completed by either of the two sub-pathways: short-patch BER where only one nucleotide is replaced and long-patch BER where 2-13 nucleotides are replaced. Each sub-pathway of BER relies on the formation of protein complexes that assemble at the site of the DNA lesion and facilitate repair in a coordinated fashion. This process of complex formation appears to provide an increase in specificity and efficiency to the BER pathway, thereby facilitating the maintenance of genome integrity by preventing the accumulation of highly toxic repair intermediates.
